Poli
Organism: Mus musculus (translated from human by orthology)
Evidence: text mining, prediction, high-throughput screens or automatic expansion of pathway diagrams; not curated as such by hand
Identifier: A0A0R4J1Z5

Text-mined or predicted regulation:
Ubtf induces transcription of Poli [ExTRI; PMID 10339547, 1502143, 16858408, 16971462, 21151873, 21177859, 9203586]
Tbp (TATA-box-binding protein) induces transcription of Poli [ExTRI; PMID 19767748, 23454483, 8058785, 8887672, 9811537, 9837969]
Jdp2 (Jun dimerization protein 2) induces transcription of Poli [ExTRI; PMID 10339547, 11250901, 16358415]
Tp53 (Cellular tumor antigen p53) induces transcription of Poli [ExTRI; PMID 10023689, 10913176]
Tbpl1 (TATA box-binding protein-like 1) induces transcription of Poli [ExTRI; PMID 15269281]
Tbpl2 (TATA box-binding protein-like 2) induces transcription of Poli [ExTRI; PMID 16721357]
Tp63 (Tumor protein 63) induces transcription of Poli [ExTRI; PMID 21741828]
Usf1 (Upstream stimulatory factor 1) induces transcription of Poli [ExTRI; PMID 9053857]
Transcription factors without a cited paper, each regulates transcription of Poli: Batf [ENCODE-proximal, ReMap, DoRothEA confidence D]; Cebpa, Ctcf, E2f4, Egr1, Ets1, Foxa1, Gata3, Hnf4a, Stat1, Tfap2c [PAZAR, DoRothEA confidence D]; Foxm1, Mef2c, Pax5, Stat5b, Tcf7 [ReMap, DoRothEA confidence D]